LOC101505922 targets
Cicer arietinum, PlantRegMap

Product: transcription factor MYB98-like
Method: promoter motif matches that lie in conserved elements or pass the FunTFBS conservation filter

Targets with a functional binding site (FunTFBS) (11):
LOC101493349 LOC101503745 LOC101514945 LOC101500453 LOC101505232 LOC101510756 LOC101493636 LOC101495046 LOC101489009 LOC101506499 LOC101514225

Targets with a motif in a conserved element (37):
LOC101498953, LOC101491953, LOC101514694, LOC101500721, LOC105852088, LOC101513610, LOC101493948, LOC101503094, LOC101490252, LOC101514657, LOC101503370, LOC101506594, LOC101500554, LOC101499019, LOC101499854, LOC101494574, LOC101515337, LOC101488959, LOC101505824, LOC101501897, LOC101502947, LOC101488397, LOC101492078, LOC101512925, LOC101491886,
LOC101501617, LOC101505878, LOC101500864, LOC101501087, LOC101494372, LOC101510262, LOC101514420, LOC101504074, LOC101503158, LOC101501725, LOC101506802, LOC101495005
